Organism: Lysinibacillus sphaericus. Proteins placed by automatic annotation (unreviewed entries).

Sub-pathway: 7,8-dihydroneopterin triphosphate from GTP
Step 1 of 1: GTP cyclohydrolase I (EC 3.5.4.16). Genes: folE (LS41612_15635, A0A2S0K2K1), folE (LYSIN_01991, A0A2S5D2I1)
  GTP + H2O = 7,8-dihydroneopterin 3'-triphosphate + formate + H(+) [RHEA:17473]

Pathway: 7,8-dihydroneopterin triphosphate biosynthesis (cofactor biosynthesis) in Lysinibacillus sphaericus.
